Organism: Ovis aries

Receptors in cell-cell communication lists:
- PTPRD: listed by ConnectomeDB2025; inferred from the human pair; PMID 26321637
- PTPRF: listed by ConnectomeDB2025; inferred from the human pair; PMID 26321637
- PTPRS: listed by ConnectomeDB2025; inferred from the human pair; PMID 26321637

Ligand: LRFN4